Organism: Canis familiaris

Inferred computationally, by protein orthology, from the curated human pathway; names of forms and residue numbers follow that pathway's proteins.

Steps (the source gives no order):

Step 1. GAT1-3 mediate Na+/Cl- dependent GABA transport
Reaction: 2 Na+ [extracellular region] + GABA [extracellular region] + Cl- [extracellular region] → Cl- [cytosol] + 2 Na+ [cytosol] + GABA [cytosol]
Catalyst: SLC6A GABA transporters [plasma membrane], gamma-aminobutyric acid:sodium:chloride symporter activity
Where:
  GABA = gamma-aminobutyric acid zwitterion
  SLC6A GABA transporters = any of SLC6A1, SLC6A11, SLC6A13
PMID: 17502375, 2387399, 10973981, 7874447
Leads on, in another pathway, to: Loading of GABA into clathrin sculpted GABA transport vesicle lumen; Vesicular inhibitory amino acid transport

Step 2. SLC6A12 (BGT-1)-mediated uptake of GABA and betaine
Reaction: 3 Na+ [extracellular region] + ligands of SLC6A12 (BGT-1) [extracellular region] + 2 Cl- [extracellular region] → 2 Cl- [cytosol] + ligands of SLC6A12 (BGT-1) [cytosol] + 3 Na+ [cytosol]
Catalyst: SLC6A12 [plasma membrane], amino acid transmembrane transporter activity
Where:
  ligands of SLC6A12 (BGT-1) = any of GABA, b-Ala, BET, DAB
  b-Ala = beta-alanine zwitterion
  BET = glycine betaine
  DAB = L-2,4-diaminobutyric acid
PMID: 7589472, 10358010
Leads on, in another pathway, to: Loading of GABA into clathrin sculpted GABA transport vesicle lumen

Participating genes (4): SLC6A1, SLC6A11, SLC6A12, SLC6A13

These steps make up the pathway: Reuptake of GABA
Reactome R-CFA-888593; GO: gamma-aminobutyric acid reuptake (GO:0051936)

Parent pathway: GABA synthesis, release, reuptake and degradation

PMID: 19924586